Organism: Cohaesibacter gelatinilyticus. Proteins placed by automatic annotation (unreviewed entries).

Member: fructose-bisphosphate aldolase (EC 4.1.2.13). Genes: SAMN06265368_3407 (A0A285PF10)
  beta-D-fructose 1,6-bisphosphate = D-glyceraldehyde 3-phosphate + dihydroxyacetone phosphate [RHEA:14729]
Other members. Genes: SAMN06265368_4495 (A0A285PI23)

Pathway: Calvin cycle (carbohydrate biosynthesis) in Cohaesibacter gelatinilyticus.
